Organism: Beta vulgaris
Source: MapMan bin assignment (PLAZA 5.0)

Genes assigned to this bin (1):
- EL10Ac4g09571

MapMan bin: RNA processing > pre-mRNA splicing > spliceosome-associated non-snRNP MOS4-associated complex (MAC) > core components > component CDC5/MAC1
Identifier: 16.2.5.1.2
Parent bin: RNA processing > pre-mRNA splicing > spliceosome-associated non-snRNP MOS4-associated complex (MAC) > core components
